Menaquinone biosynthesis in Phytoactinopolyspora halotolerans

Class: Quinol/quinone metabolism. Proteins placed by automatic annotation (unreviewed entries).

Sub-pathway: menaquinol from 1,4-dihydroxy-2-naphthoate
Step 1 of 2: 1,4-dihydroxy-2-naphthoate polyprenyltransferase (EC 2.5.1.74). Genes: menA (G1H10_09055, A0A6L9S4B1)
  an all-trans-polyprenyl diphosphate + 1,4-dihydroxy-2-naphthoate + H(+) = a 2-demethylmenaquinol + CO2 + diphosphate [RHEA:26478]
Step 2 of 2: demethylmenaquinone methyltransferase (EC 2.1.1.163). Genes: menG (G1H10_09015, A0A6L9S5I1)
  a 2-demethylmenaquinol + S-adenosyl-L-methionine = a menaquinol + S-adenosyl-L-homocysteine + H(+) [RHEA:42640]

Not placed at a step:
Member: o-succinylbenzoate synthase (EC 4.2.1.113). Genes: menC (G1H10_09040, A0A6L9S6X7)
  (1R,6R)-6-hydroxy-2-succinyl-cyclohexa-2,4-diene-1-carboxylate = 2-succinylbenzoate + H2O [RHEA:10196]
Member: 2-succinyl-5-enolpyruvyl-6-hydroxy-3-cyclohexene-1-carboxylic-acid synthase (EC 2.2.1.9). Genes: menD (G1H10_09025, A0A6L9S5E8)
  isochorismate + 2-oxoglutarate + H(+) = 5-enolpyruvoyl-6-hydroxy-2-succinyl-cyclohex-3-ene-1-carboxylate + CO2 [RHEA:25593]
Member: 1,4-dihydroxy-2-naphthoyl-CoA synthase (EC 4.1.3.36). Genes: menB (G1H10_09045, A0A6L9S5P2)
  2-succinylbenzoyl-CoA + H(+) = 1,4-dihydroxy-2-naphthoyl-CoA + H2O [RHEA:26562]
Other members. Genes: menC (G1H10_21585, A0A6L9SE31)
